Siroheme biosynthesis in Neptunomonas qingdaonensis

Class: Porphyrin-containing compound metabolism. Proteins placed by automatic annotation (unreviewed entries).

Sub-pathway: precorrin-2 from uroporphyrinogen III
Step 1 of 1: uroporphyrinogen-III C-methyltransferase (EC 2.1.1.107); precorrin-2 dehydrogenase (EC 1.3.1.76); sirohydrochlorin ferrochelatase (EC 4.99.1.4). Genes: cysG (SAMN05216175_110101, A0A1I2TPG0)
  uroporphyrinogen III + 2 S-adenosyl-L-methionine = precorrin-2 + 2 S-adenosyl-L-homocysteine + H(+) [RHEA:32459]
  precorrin-2 + NAD(+) = sirohydrochlorin + NADH + 2 H(+) [RHEA:15613]
  siroheme + 2 H(+) = sirohydrochlorin + Fe(2+) [RHEA:24360]
